One subsystem of AGORA2 Bacillus atrophaeus Detrick 3, a genome-scale metabolic model of Bacillus atrophaeus Detrick 3, version 2.01: 4 reactions and 6 genes.

1. Adenine Phosphoribosyltransferase, EC 2.4.2.7, 2.4.2.8
   Adenine + 5-Phospho-alpha-D-ribose 1-diphosphate => AMP + Diphosphate  (cytosol)
   Genes: BATRDET3_RS03510 or AAHT65_RS20765 [WP_003325297.1]

2. Guanine Phosphoribosyltransferase, EC 2.4.2.22, 2.4.2.7, 2.4.2.8
   Guanine + 5-Phospho-alpha-D-ribose 1-diphosphate => GMP + Diphosphate  (cytosol)
   Genes: BATRDET3_RS00235

3. Hypoxanthine Phosphoribosyltransferase (Hypoxanthine), EC 2.4.2.8
   Hypoxanthine + 5-Phospho-alpha-D-ribose 1-diphosphate => IMP + Diphosphate  (cytosol)
   Genes: BATRDET3_RS00235

4. uracil phosphoribosyltransferase, EC 2.4.2.9
   5-Phospho-alpha-D-ribose 1-diphosphate + uracil => Diphosphate + UMP  (cytosol)
   Genes: (BATRDET3_RS15370 or upp [WP_003326550.1] or BATRDET3_RS10445) and BATRDET3_RS15370

Subsystem: Nucleotide salvage pathway